Steroid biosynthesis in Tyto alba

Class: Lipid metabolism. Proteins placed by automatic annotation (unreviewed entries).

Other members. Genes: N341_06149 (A0A093FYV3)
